L-proline degradation into L-glutamate in Pseudonocardia cypriaca

Class: Amino-acid degradation. Proteins placed by automatic annotation (unreviewed entries).

Sub-pathway: L-glutamate from L-proline
Step 1 of 2: proline dehydrogenase (EC 1.5.5.2). Genes: FB388_5157 (A0A543FVQ9)
  L-proline + a quinone = (S)-1-pyrroline-5-carboxylate + a quinol + H(+) [RHEA:23784]
Step 2 of 2: L-glutamate gamma-semialdehyde dehydrogenase (EC 1.2.1.88). Genes: FB388_5164 (A0A543FVS7)
  L-glutamate 5-semialdehyde + NAD(+) + H2O = L-glutamate + NADH + 2 H(+) [RHEA:30235]
